# Sulfur relay system - Paraburkholderia kururiensis
KEGG pathway phun04122
Organism: Paraburkholderia kururiensis (Prokaryotes > Bacteria > Betaproteobacteria > Paraburkholderia)
Genes are placed on KEGG's reference pathway by orthology. The organism may not use every step.
Only part of this genome's gene assignments is listed here.
Class: Genetic Information Processing > Folding, sorting and degradation

## Interactions and regulation (reference wiring, genes placed by orthology)
- Key: -> activation, -| inhibition, => induced expression, =| repressed expression, --- binding, -+- dissociation, ..> indirect effect, -/- lost interaction, ... state change.
- moaD --- moeB
- moaD -> moaE

## Genes
- mnmA (U0042_16295): tRNA-uridine 2-sulfurtransferase [K00566; EC 2.8.1.13]
- thiS (U0042_17565): sulfur carrier protein [K03154]
- moaE (U0042_11365): molybdopterin synthase catalytic subunit [K03635; EC 2.8.1.12]
- moaD (U0042_11370): sulfur-carrier protein [K03636]
- moaC (U0042_21655): cyclic pyranopterin monophosphate synthase [K03637; EC 4.6.1.17]
- moaA (U0042_14065): GTP 3',8-cyclase [K03639; EC 4.1.99.22]
- mog (U0042_14265): molybdopterin adenylyltransferase [K03831; EC 2.7.7.75]
- moeB (U0042_20720): molybdopterin-synthase adenylyltransferase [K21029; EC 2.7.7.80]
